Protein modification > phosphorylation > protein serine/threonine phosphatase superfamily > PPM/PP2C Mn/Mg-dependent phosphatase families > clade F phosphatase
Acer truncatum, MapMan bin assignment (PLAZA 5.0)

Identifier: 18.4.25.2.6
Parent bin: Protein modification > phosphorylation > protein serine/threonine phosphatase superfamily > PPM/PP2C Mn/Mg-dependent phosphatase families

Genes assigned to this bin (8):
- Atru.chr6.2887
- Atru.chr7.2601
- Atru.chr6.1139
- Atru.chr2.2434
- Atru.chr13.1181
- Atru.chr7.299
- Atru.chr1.234
- Atru.chr13.1650
